A KEGG organism pathway
Organism: Streptomyces vinaceus (Prokaryotes > Bacteria > Actinomycetota > Streptomyces)
Genes are placed on KEGG's reference pathway by orthology. The organism may not use every step.

[Genes]
- CP980_10680: undecaprenyl/decaprenyl-phosphate alpha-N-acetylglucosaminyl 1-phosphate transferase [K02851; EC 2.7.8.33, 2.7.8.35]

The pathway described above: O-Antigen repeat unit biosynthesis - Streptomyces vinaceus
KEGG pathway svn00542
Class: Metabolism > Glycan biosynthesis and metabolism
